Menaquinone biosynthesis in Pelagibacterium luteolum

Class: Quinol/quinone metabolism. Proteins placed by automatic annotation (unreviewed entries).

Sub-pathway: menaquinol from 1,4-dihydroxy-2-naphthoate
Step 2 of 2: demethylmenaquinone methyltransferase (EC 2.1.1.163); 2-methoxy-6-polyprenyl-1,4-benzoquinol methylase (EC 2.1.1.201). Genes: ubiE (SAMN04487974_101601, A0A1G7SM88)
  a 2-demethylmenaquinol + S-adenosyl-L-methionine = a menaquinol + S-adenosyl-L-homocysteine + H(+) [RHEA:42640]
  a 2-methoxy-6-(all-trans-polyprenyl)benzene-1,4-diol + S-adenosyl-L-methionine = a 5-methoxy-2-methyl-3-(all-trans-polyprenyl)benzene-1,4-diol + S-adenosyl-L-homocysteine + H(+) [RHEA:28286]
